Fatty acid metabolism in Dictyocaulus viviparus

Class: Lipid metabolism. Proteins placed by automatic annotation (unreviewed entries).

Other members. Genes: DICVIV_00430 (A0A0D8YAU3)
